# Pyruvate metabolism - Artemia franciscana
KEGG pathway afra00620
Organism: Artemia franciscana (Eukaryotes > Animals > other Arthropods > Crustaceans)
Projected from a reference pathway through KEGG orthologs, so not all of it need apply to this organism.
Only part of this genome's gene assignments is listed here.
Class: Metabolism > Carbohydrate metabolism

Pyruvate oxidation, pyruvate => acetyl-CoA (module M00307, complete in this genome):
(1) Pyruvate + Thiamin diphosphate => 2-(alpha-Hydroxyethyl)thiamine diphosphate. Pyruvate + Thiamin diphosphate <=> 2-(alpha-Hydroxyethyl)thiamine diphosphate + CO2 (R00014, EC 1.2.4.1). Catalysed by pyruvate dehydrogenase E1 component subunit alpha: 136040360; pyruvate dehydrogenase E1 component subunit beta: Pdhb (136040923).
(2) 2-(alpha-Hydroxyethyl)thiamine diphosphate + Enzyme N6-(lipoyl)lysine <=> [Dihydrolipoyllysine-residue acetyltransferase] S-acetyldihydrolipoyllysine + Thiamin diphosphate (R03270, EC 1.2.4.1). Catalysed by pyruvate dehydrogenase E1 component subunit alpha: 136040360; pyruvate dehydrogenase E1 component subunit beta: Pdhb.
(3) [Dihydrolipoyllysine-residue acetyltransferase] S-acetyldihydrolipoyllysine <=> Acetyl-CoA + Enzyme N6-(dihydrolipoyl)lysine. Acetyl-CoA + Enzyme N6-(dihydrolipoyl)lysine <=> CoA + [Dihydrolipoyllysine-residue acetyltransferase] S-acetyldihydrolipoyllysine (R02569, EC 2.3.1.12). Catalysed by pyruvate dehydrogenase E2 component (dihydrolipoyllysine-residue acetyltransferase): 136036283, 136036292.
  Alternative to steps 1-3: Pyruvate => Acetyl-CoA. Pyruvate + CoA + NAD+ <=> Acetyl-CoA + CO2 + NADH + H+ (R00209, EC 1.2.1.104). Catalysed by pyruvate dehydrogenase E1 component subunit alpha: 136040360; pyruvate dehydrogenase E1 component subunit beta: Pdhb; dihydrolipoyl dehydrogenase: 136033182; pyruvate dehydrogenase E2 component (dihydrolipoyllysine-residue acetyltransferase): 136036283, 136036292.
(4) Enzyme N6-(dihydrolipoyl)lysine <=> Enzyme N6-(lipoyl)lysine. Enzyme N6-(dihydrolipoyl)lysine + NAD+ <=> Enzyme N6-(lipoyl)lysine + NADH + H+ (R07618, EC 1.8.1.4). Catalysed by dihydrolipoyl dehydrogenase: 136033182.

Further reactions:
  (S)-Malate <=> Pyruvate + CO2. (S)-Malate + NADP+ <=> Pyruvate + CO2 + NADPH + H+ (R00216, EC 1.1.1.40). Catalysed by malate dehydrogenase (oxaloacetate-decarboxylating)(NADP+): Men-b (136043700).
  Oxaloacetate <=> (S)-Malate. (S)-Malate + NAD+ <=> Oxaloacetate + NADH + H+ (R00342, EC 1.1.1.37). Catalysed by malate dehydrogenase: Mdh1 (136029245); malate dehydrogenase: Mdh2 (136036467).
  Phosphoenolpyruvate => Pyruvate. ATP + Pyruvate <=> ADP + Phosphoenolpyruvate (R00200, EC 2.7.1.40). Catalysed by pyruvate kinase: 136024643, 136024840, 136041064.
  Acetyl phosphate => Acetate. Acetyl phosphate + H2O <=> Acetate + Orthophosphate (R00317, EC 3.6.1.7). Catalysed by acylphosphatase: 136030035.
  Acetate <=> Acetyl adenylate. ATP + Acetate <=> Diphosphate + Acetyl adenylate (R00316, EC 6.2.1.1). Catalysed by acetyl-CoA synthetase: 136025345, 136029375.
  Acetyl adenylate <=> Acetyl-CoA. Acetyl adenylate + CoA <=> AMP + Acetyl-CoA (R00236, EC 6.2.1.1). Catalysed by acetyl-CoA synthetase: 136025345, 136029375.
  Acetyl-CoA => Acetoacetyl-CoA. 2 Acetyl-CoA <=> CoA + Acetoacetyl-CoA (R00238, EC 2.3.1.9). Catalysed by acetyl-CoA C-acetyltransferase: Acat1 (136032295).
  Pyruvate => Oxaloacetate. ATP + Pyruvate + HCO3- <=> ADP + Orthophosphate + Oxaloacetate (R00344, EC 6.4.1.1). Catalysed by pyruvate carboxylase: 136029681.
  Acetyl-CoA => Malonyl-CoA. ATP + Acetyl-CoA + HCO3- <=> ADP + Orthophosphate + Malonyl-CoA (R00742, EC 6.4.1.2). Catalysed by acetyl-CoA carboxylase / biotin carboxylase 1: ACC (136038804).
  (R)-Lactate => Pyruvate. (R)-Lactate + 2 Ferricytochrome c <=> Pyruvate + 2 Ferrocytochrome c + 2 H+ (R00197, EC 1.1.2.4). Catalysed by D-lactate dehydrogenase (cytochrome): 136033718.
  Phosphoenolpyruvate => Pyruvate. Nucleoside triphosphate + Pyruvate <=> NDP + Phosphoenolpyruvate (R02320, EC 2.7.1.40). Catalysed by pyruvate kinase: 136024643, 136024840, 136041064.
  Oxaloacetate <=> Phosphoenolpyruvate. GTP + Oxaloacetate <=> GDP + Phosphoenolpyruvate + CO2 (R00431, EC 4.1.1.32). Catalysed by phosphoenolpyruvate carboxykinase (GTP): 136032698, 136032836, 136032839.
  Oxaloacetate <=> Phosphoenolpyruvate. ITP + Oxaloacetate <=> IDP + Phosphoenolpyruvate + CO2 (R00726, EC 4.1.1.32). Catalysed by phosphoenolpyruvate carboxykinase (GTP): 136032698, 136032836, 136032839.
  (S)-Malate <=> Fumarate. (S)-Malate <=> Fumarate + H2O (R01082, EC 4.2.1.2). Catalysed by fumarate hydratase, class II: 136030168.
  (S)-Lactate <=> Pyruvate. (S)-Lactate + NAD+ <=> Pyruvate + NADH + H+ (R00703, EC 1.1.1.27). Catalysed by L-lactate dehydrogenase: 136036496, 136041472.
  Ethanol <=> Acetaldehyde. Ethanol + NADP+ <=> Acetaldehyde + NADPH + H+ (R00746, EC 1.1.1.2). Catalysed by alcohol dehydrogenase (NADP+): 136028733, 136028990.
  Acetaldehyde <=> Acetate. Acetaldehyde + NAD+ + H2O <=> Acetate + NADH + H+ (R00710, EC 1.2.1.3). Catalysed by aldehyde dehydrogenase (NAD+): Aldh (136031100), Aldh-III (136032998), 136036318, 136041284, 136041305; aldehyde dehydrogenase family 7 member A1: Aldh7A1 (136033659).
  Ethanol <=> Acetaldehyde. Ethanol + NAD+ <=> Acetaldehyde + NADH + H+ (R00754, EC 1.1.1.1). Catalysed by S-(hydroxymethyl)glutathione dehydrogenase / alcohol dehydrogenase: Fdh (136038731).
  (R)-S-Lactoylglutathione => (R)-Lactate. (R)-S-Lactoylglutathione + H2O <=> Glutathione + (R)-Lactate (R01736, EC 3.1.2.6). Catalysed by hydroxyacylglutathione hydrolase: tzn (136041336).
  (R)-S-Lactoylglutathione <=> Methylglyoxal. (R)-S-Lactoylglutathione <=> Glutathione + Methylglyoxal (R02530, EC 4.4.1.5). Catalysed by lactoylglutathione lyase: 136029506, 136043028.

Modules complete in this genome:
  Pyruvate oxidation, pyruvate => acetyl-CoA (M00307)
